Organism: Clostridium butyricum E4 str. BoNT E BL5262. Proteins placed by automatic annotation (unreviewed entries).

Sub-pathway: 5-phospho-alpha-D-ribose 1-diphosphate from D-ribose 5-phosphate (route I)
Step 1 of 1: ribose-phosphate diphosphokinase (EC 2.7.6.1). Genes: prs (CLP_4280, C4IML5)
  D-ribose 5-phosphate + ATP = 5-phospho-alpha-D-ribose 1-diphosphate + AMP + H(+) [RHEA:15609]

Not placed at a step:
Member: phosphopentomutase (EC 5.4.2.7). Genes: deoB (CLP_1094, C4IKH1), deoB (CLP_1101, C4IKH8)
  2-deoxy-alpha-D-ribose 1-phosphate = 2-deoxy-D-ribose 5-phosphate [RHEA:27658]
  alpha-D-ribose 1-phosphate = D-ribose 5-phosphate [RHEA:18793]

Pathway: 5-phospho-alpha-D-ribose 1-diphosphate biosynthesis (metabolic intermediate biosynthesis) in Clostridium butyricum E4 str. BoNT E BL5262.
